Peptidoglycan biosynthesis in Martinezella leucaenae

Class: Cell wall biogenesis. Proteins placed by automatic annotation (unreviewed entries).

Member: D-alanine--D-alanine ligase (EC 6.3.2.4). Genes: ddl (GGE60_003686, A0A7W6ZWK3), ddl (GGE60_003264, A0A7W7EKR3)
  2 D-alanine + ATP = D-alanyl-D-alanine + ADP + phosphate + H(+) [RHEA:11224]
Member: UDP-N-acetylmuramate dehydrogenase (EC 1.3.1.98). Genes: murB (GGE60_003267, A0A7W7EMD4)
  UDP-N-acetyl-alpha-D-muramate + NADP(+) = UDP-N-acetyl-3-O-(1-carboxyvinyl)-alpha-D-glucosamine + NADPH + H(+) [RHEA:12248]
Member: glutamate racemase (EC 5.1.1.3). Genes: murI (GGE60_003966, A0A7W7EN17)
  L-glutamate = D-glutamate [RHEA:12813]
Member: UDP-N-acetylmuramoyl-L-alanine--D-glutamate ligase (EC 6.3.2.9). Genes: murD (GGE60_003271, A0A7W6ZUU5)
  UDP-N-acetyl-alpha-D-muramoyl-L-alanine + D-glutamate + ATP = UDP-N-acetyl-alpha-D-muramoyl-L-alanyl-D-glutamate + ADP + phosphate + H(+) [RHEA:16429]
Member: UDP-N-acetylglucosamine 1-carboxyvinyltransferase (EC 2.5.1.7). Genes: murA (GGE60_000735, A0A7W6ZQ26), murA (GGE60_001084, A0A7W6ZRJ6)
  phosphoenolpyruvate + UDP-N-acetyl-alpha-D-glucosamine = UDP-N-acetyl-3-O-(1-carboxyvinyl)-alpha-D-glucosamine + phosphate [RHEA:18681]
Member: UDP-N-acetylmuramate--L-alanine ligase (EC 6.3.2.8). Genes: murC (GGE60_003268, A0A7W6ZV04)
  UDP-N-acetyl-alpha-D-muramate + L-alanine + ATP = UDP-N-acetyl-alpha-D-muramoyl-L-alanine + ADP + phosphate + H(+) [RHEA:23372]
Member: UDP-N-acetylmuramoyl-L-alanyl-D-glutamate--2,6-diaminopimelate ligase (EC 6.3.2.13). Genes: murE (GGE60_003274, A0A7W6ZVX5)
  UDP-N-acetyl-alpha-D-muramoyl-L-alanyl-D-glutamate + meso-2,6-diaminopimelate + ATP = UDP-N-acetyl-alpha-D-muramoyl-L-alanyl-gamma-D-glutamyl-meso-2,6-diaminopimelate + ADP + phosphate + H(+) [RHEA:23676]
Member: peptidoglycan glycosyltransferase (EC 2.4.99.28). Genes: GGE60_001760 (A0A7W6ZT45), GGE60_004728 (A0A7W6ZXR1), GGE60_005382 (A0A7W6ZYR2), GGE60_005472 (A0A7W6ZYW9), GGE60_002407 (A0A7W7EJX2), mtgA (GGE60_001983, A0A7W7EK03)
  [GlcNAc-(1->4)-Mur2Ac(oyl-L-Ala-gamma-D-Glu-L-Lys-D-Ala-D-Ala)](n)-di-trans,octa-cis-undecaprenyl diphosphate + beta-D-GlcNAc-(1->4)-Mur2Ac(oyl-L-Ala-gamma-D-Glu-L-Lys-D-Ala-D-Ala)-di-trans,octa-cis-undecaprenyl diphosphate = [GlcNAc-(1->4)-Mur2Ac(oyl-L-Ala-gamma-D-Glu-L-Lys-D-Ala-D-Ala)](n+1)-di-trans,octa-cis-undecaprenyl diphosphate + di-trans,octa-cis-undecaprenyl diphosphate + H(+) [RHEA:23708]
Member: UDP-N-acetylmuramoyl-tripeptide--D-alanyl-D-alanine ligase (EC 6.3.2.10). Genes: murF (GGE60_003273, A0A7W6ZUT4)
  D-alanyl-D-alanine + UDP-N-acetyl-alpha-D-muramoyl-L-alanyl-gamma-D-glutamyl-meso-2,6-diaminopimelate + ATP = UDP-N-acetyl-alpha-D-muramoyl-L-alanyl-gamma-D-glutamyl-meso-2,6-diaminopimeloyl-D-alanyl-D-alanine + ADP + phosphate + H(+) [RHEA:28374]
Member: phospho-N-acetylmuramoyl-pentapeptide-transferase (EC 2.7.8.13). Genes: mraY (GGE60_003272, A0A7W6ZUS7)
  UDP-N-acetyl-alpha-D-muramoyl-L-alanyl-gamma-D-glutamyl-meso-2,6-diaminopimeloyl-D-alanyl-D-alanine + di-trans,octa-cis-undecaprenyl phosphate = di-trans,octa-cis-undecaprenyl diphospho-N-acetyl-alpha-D-muramoyl-L-alanyl-D-glutamyl-meso-2,6-diaminopimeloyl-D-alanyl-D-alanine + UMP [RHEA:28386]
Member: undecaprenyldiphospho-muramoylpentapeptide beta-N-acetylglucosaminyltransferase (EC 2.4.1.227). Genes: murG (GGE60_003269, A0A7W6ZV46)
  di-trans,octa-cis-undecaprenyl diphospho-N-acetyl-alpha-D-muramoyl-L-alanyl-D-glutamyl-meso-2,6-diaminopimeloyl-D-alanyl-D-alanine + UDP-N-acetyl-alpha-D-glucosamine = di-trans,octa-cis-undecaprenyl diphospho-[N-acetyl-alpha-D-glucosaminyl-(1->4)]-N-acetyl-alpha-D-muramoyl-L-alanyl-D-glutamyl-meso-2,6-diaminopimeloyl-D-alanyl-D-alanine + UDP + H(+) [RHEA:31227]
Other members. Genes: murJ (GGE60_001617, A0A7W6ZS03), GGE60_002477 (A0A7W6ZTA1), GGE60_002717 (A0A7W6ZTR9), GGE60_002323 (A0A7W6ZU38), GGE60_002476 (A0A7W6ZUC3), GGE60_002718 (A0A7W6ZUT0), GGE60_003303 (A0A7W6ZUV4), GGE60_003379 (A0A7W6ZVB2), GGE60_004594 (A0A7W6ZXB8), GGE60_005248 (A0A7W6ZZM2), GGE60_003674 (A0A7W7EL33), GGE60_004287 (A0A7W7ELN4), GGE60_003827 (A0A7W7ELP7), GGE60_004681 (A0A7W7EMI6), GGE60_003906 (A0A7W7EMZ5)
